Organism: Drosophila melanogaster
Category: Metabolite Pathway / Metabolic
Propagated by homology from SMP0000456

Description:
The biosynthesis of fatty acids primarily occurs in liver and lactating mammary glands. The entire synthesis process which produces palmitic acid occurs on a multifunctional dimeric protein Fatty Acid Synthase (FA) in the cytosol. The production of palmitic acid can be summarized as the successive addition of two carbons to an initial acetyl moiety primer. After 7 cycles palimitic acid is released. The synthesis starts with the sequential transfer of a primer substrate, acetyl-CoA, to the nucleophilic serine residue of the acyltransferase domain of FA. The acetyl moiety is then transferred to the Acyl Carrier Protein (ACP) domain of FA, then finally to the active site of the beta-ketoacyl synthase domain. A chain extender substrate, molonyl-CoA, is transferred to the nucleophilic serine residue of the acyltransferase domain and subsequently to the ACP domain. The acetyl moiety is extend by a condensation reaction, catalysed by the beta-ketoacyl synthase domain, that produces a new Carbon-Carbon bound, this reaction is coupled to a decarboxylation resulting in the production of carbon dioxide. Subsequently beta-ketoacyl condensation product is reduced to a saturated acyl moiety through the step wise action on the beta-ketoacyl reductase, beta-hydroxyacyl dehydrase and enoyl reductase domains respectively. This saturated acyl moiety is then transfer back to the active site of the beta-ketoacyl synthase domain, another molonyl-CoA is loaded and the process repeats. The addition of molonyl moieties occurs 7 times after which the final product is released by that action of thioesterase domain. The final product is 16 carbon long palmitic acid.

Proteins:
Fatty acid synthase 2, isoform A (FASN2, Q9VQL6); Acetyl-CoA carboxylase, isoform B (ACC, Q7JV23)

Metabolites:
(R)-3-Hydroxy-hexadecanoic acid; (R)-3-Hydroxy-tetradecanoic acid; (R)-3-Hydroxydecanoic acid; (R)-3-Hydroxydodecanoic acid; (R)-3-Hydroxyhexanoic acid; (R)-3-Hydroxyoctanoic acid; 3-Hydroxybutyric acid; 3-Oxodecanoic acid; 3-Oxododecanoic acid; 3-Oxohexadecanoic acid; 3-Oxohexanoic acid; 3-Oxooctanoic acid; 3-Oxotetradecanoic acid; Acetic acid; Acetoacetic acid; Acetyl-CoA; But-2-enoic acid; Butyric acid; Capric acid; Caproic acid; Caprylic acid; Coenzyme A; Dodecanoic acid; Malonic acid; Malonyl-CoA; Myristic acid; Palmitic acid; Trans-Hexa-dec-2-enoic acid; trans-2-Octenoic acid; trans-Dec-2-enoic acid; trans-Dodec-2-enoic acid; trans-Hex-2-enoic acid; trans-Tetra-dec-2-enoic acid

Steps:
1. Acetyl-CoA => Malonyl-CoA; catalyst: Acetyl-CoA carboxylase, isoform B (ACC); in Cytosol
2. Malonyl-CoA => Coenzyme A + Malonic acid; catalyst: Fatty acid synthase 2, isoform A (FASN2); in Cytosol
3. Acetyl-CoA => Acetic acid + Coenzyme A; catalyst: Fatty acid synthase 2, isoform A (FASN2); in Cytosol
4. Acetic acid + Malonic acid => Acetoacetic acid; catalyst: Fatty acid synthase 2, isoform A (FASN2); in Cytosol
5. Acetoacetic acid => 3-Hydroxybutyric acid; catalyst: Fatty acid synthase 2, isoform A (FASN2); in Cytosol
6. 3-Hydroxybutyric acid => But-2-enoic acid; catalyst: Fatty acid synthase 2, isoform A (FASN2); in Cytosol
7. But-2-enoic acid => Butyric acid; catalyst: Fatty acid synthase 2, isoform A (FASN2); in Cytosol
8. Butyric acid + Malonic acid => 3-Oxohexanoic acid; catalyst: Fatty acid synthase 2, isoform A (FASN2); in Cytosol
9. 3-Oxohexanoic acid => (R)-3-Hydroxyhexanoic acid; catalyst: Fatty acid synthase 2, isoform A (FASN2); in Cytosol
10. (R)-3-Hydroxyhexanoic acid => trans-Hex-2-enoic acid; catalyst: Fatty acid synthase 2, isoform A (FASN2); in Cytosol
11. trans-Hex-2-enoic acid => Caproic acid; catalyst: Fatty acid synthase 2, isoform A (FASN2); in Cytosol
12. Malonic acid + Caproic acid => 3-Oxooctanoic acid; catalyst: Fatty acid synthase 2, isoform A (FASN2); in Cytosol
13. 3-Oxooctanoic acid => (R)-3-Hydroxyoctanoic acid; catalyst: Fatty acid synthase 2, isoform A (FASN2); in Cytosol
14. (R)-3-Hydroxyoctanoic acid => trans-2-Octenoic acid; catalyst: Fatty acid synthase 2, isoform A (FASN2); in Cytosol
15. trans-2-Octenoic acid => Caprylic acid; catalyst: Fatty acid synthase 2, isoform A (FASN2); in Cytosol
16. Malonic acid + Caprylic acid => 3-Oxodecanoic acid; catalyst: Fatty acid synthase 2, isoform A (FASN2); in Cytosol
17. 3-Oxodecanoic acid => (R)-3-Hydroxydecanoic acid; catalyst: Fatty acid synthase 2, isoform A (FASN2); in Cytosol
18. (R)-3-Hydroxydecanoic acid => trans-Dec-2-enoic acid; catalyst: Fatty acid synthase 2, isoform A (FASN2); in Cytosol
19. trans-Dec-2-enoic acid => Capric acid; catalyst: Fatty acid synthase 2, isoform A (FASN2); in Cytosol
20. Malonic acid + Capric acid => 3-Oxododecanoic acid; catalyst: Fatty acid synthase 2, isoform A (FASN2); in Cytosol
21. 3-Oxododecanoic acid => (R)-3-Hydroxydodecanoic acid; catalyst: Fatty acid synthase 2, isoform A (FASN2); in Cytosol
22. (R)-3-Hydroxydodecanoic acid => trans-Dodec-2-enoic acid; catalyst: Fatty acid synthase 2, isoform A (FASN2); in Cytosol
23. trans-Dodec-2-enoic acid => Dodecanoic acid; catalyst: Fatty acid synthase 2, isoform A (FASN2); in Cytosol
24. Malonic acid + Dodecanoic acid => 3-Oxotetradecanoic acid; catalyst: Fatty acid synthase 2, isoform A (FASN2); in Cytosol
25. 3-Oxotetradecanoic acid => (R)-3-Hydroxy-tetradecanoic acid; catalyst: Fatty acid synthase 2, isoform A (FASN2); in Cytosol
26. (R)-3-Hydroxy-tetradecanoic acid => trans-Tetra-dec-2-enoic acid; catalyst: Fatty acid synthase 2, isoform A (FASN2); in Cytosol
27. trans-Tetra-dec-2-enoic acid => Myristic acid; catalyst: Fatty acid synthase 2, isoform A (FASN2); in Cytosol
28. Malonic acid + Myristic acid => 3-Oxohexadecanoic acid; catalyst: Fatty acid synthase 2, isoform A (FASN2); in Cytosol
29. 3-Oxohexadecanoic acid => (R)-3-Hydroxy-hexadecanoic acid; catalyst: Fatty acid synthase 2, isoform A (FASN2); in Cytosol
30. (R)-3-Hydroxy-hexadecanoic acid => Trans-Hexa-dec-2-enoic acid; catalyst: Fatty acid synthase 2, isoform A (FASN2); in Cytosol
31. Trans-Hexa-dec-2-enoic acid => Palmitic acid; catalyst: Fatty acid synthase 2, isoform A (FASN2); in Cytosol

Linked pathways:
Fatty Acid Metabolism (SMP0000051) via Palmitic acid; Citric Acid Cycle (SMP0000057) via Acetyl-CoA

References:
PMID 10731132, PMID 12537568, PMID 12537572

Pathway: Fatty Acid Biosynthesis (SMP0087409, PW088428)